Organism: Rhizoctonia solani AG-1 IA. Proteins placed by automatic annotation (unreviewed entries).

Sub-pathway: acetyl-CoA from acetate
Step 1 of 2: acetate kinase (EC 2.7.2.1). Genes: AG1IA_06951 (L8WM49)
  acetate + ATP = acetyl phosphate + ADP [RHEA:11352]

Pathway: acetyl-CoA biosynthesis (metabolic intermediate biosynthesis) in Rhizoctonia solani AG-1 IA.
